One subsystem of Path2Models BMID000000140283, a genome-scale metabolic model of Listeria ivanovii (strain ATCC BAA-678 / PAM 55): 21 reactions and 12 genes.
The model assigns no subsystems; reactions are grouped by the KEGG pathway of their KEGG reaction, so a group may be only a fragment of its pathway. Arrows are two-way because the pipeline did not curate directions.

reaction | equation | compartment | EC | gene rule | PMID
5,10-Methylenetetrahydrofolate:dUMP C-methyltransferase | (6R)-5,10-methylenetetrahydrofolate + dUMP <-> dTMP + dihydrofolate(2-) | intracellular | 2.1.1.45 | LIV_1852 | -
5,6,7,8-tetrahydrofolate:NAD+ oxidoreductase | H(+) + NADH(2-) + dihydrofolate(2-) <-> (6S)-5,6,7,8-tetrahydrofolate + NAD(+) | intracellular | 1.5.1.3 | LIV_1851 | -
dihydrofolate:NAD+ oxidoreductase | H(+) + NADH(2-) + folate <-> dihydrofolate(2-) + NAD(+) | intracellular | 1.5.1.3 | LIV_1851 | -
5,6,7,8-tetrahydrofolate:NADP+ oxidoreductase | H(+) + dihydrofolate(2-) + NADPH <-> NADP(+) + (6S)-5,6,7,8-tetrahydrofolate | intracellular | 1.5.1.3 | LIV_1851 | -
dihydrofolate:NADP+ oxidoreductase | H(+) + NADPH + folate <-> dihydrofolate(2-) + NADP(+) | intracellular | 1.5.1.3 | LIV_1851 | -
5,10-methylenetetrahydrofolate:NADP+ oxidoreductase | (6R)-5,10-methylenetetrahydrofolate + NADP(+) <-> (6R)-5,10-methenyltetrahydrofolate + NADPH | intracellular | 1.5.1.5 | LIV_1311 | -
R04326 | H2O + N(1)-(5-phospho-D-ribosyl)glycinamide(1-) + (6R)-5,10-methenyltetrahydrofolate <-> 2 H(+) + N(2)-formyl-N(1)-(5-phospho-D-ribosyl)glycinamide(2-) + (6S)-5,6,7,8-tetrahydrofolate | intracellular | 2.1.2.2 | LIV_1743 | -
10-Formyltetrahydrofolate:5'-phosphoribosylglycinamide formyltransferase | H(+) + N(2)-formyl-N(1)-(5-phospho-D-ribosyl)glycinamide(2-) + (6S)-5,6,7,8-tetrahydrofolate <-> 10-formyltetrahydrofolate(2-) + N(1)-(5-phospho-D-ribosyl)glycinamide(1-) | intracellular | 2.1.2.2 | LIV_1743 or LIV_1742 or LIV_1854 | -
10-Formyltetrahydrofolate:5'-phosphoribosyl-5-amino-4-imidazolecarboxamide formyltransferase | 10-formyltetrahydrofolate(2-) + 5-amino-1-(5-phospho-D-ribosyl)imidazole-4-carboxamide(2-) <-> 5-formamido-1-(5-phospho-D-ribosyl)imidazole-4-carboxamide(2-) + (6S)-5,6,7,8-tetrahydrofolate | intracellular | 2.1.2.3 | LIV_1742 or LIV_1743 or LIV_1854 | -
5,10-Methylenetetrahydrofolate:glycine hydroxymethyltransferase | (6R)-5,10-methylenetetrahydrofolate + H2O + glycine <-> L-serine + (6S)-5,6,7,8-tetrahydrofolate | intracellular | 2.1.2.1 | LIV_2449 or LIV_1299 | -
S-aminomethyldihydrolipoylprotein:(6S)-tetrahydrofolate aminomethyltransferase (ammonia-forming) | NH4(+) + dihydrolipoylprotein + (6R)-5,10-methylenetetrahydrofolate <-> (6S)-5,6,7,8-tetrahydrofolate + S(8)-aminomethyldihydrolipoylprotein | intracellular | 2.1.2.10 | LIV_1299 or LIV_2449 | -
10-Formyltetrahydrofolate:L-methionyl-tRNA N-formyltransferase | (6S)-5,6,7,8-tetrahydrofolate + N-formylmethionyl-tRNA(fMet) <-> 10-formyltetrahydrofolate(2-) + Met-tRNA(Met) | intracellular | 2.1.2.9 | LIV_1799 | -
5,10-Methenyltetrahydrofolate 5-hydrolase (decyclizing) | H2O + (6R)-5,10-methenyltetrahydrofolate <-> H(+) + 10-formyltetrahydrofolate(2-) | intracellular | 3.5.4.9, 6.3.4.3 | LIV_1311 | -
Formate:tetrahydrofolate ligase (ADP-forming) | ATP + formate + (6S)-5,6,7,8-tetrahydrofolate <-> 10-formyltetrahydrofolate(2-) + ADP + phosphate | intracellular | 3.5.4.9, 6.3.4.3 | LIV_1854 or LIV_1742 or LIV_1743 | -
5,6,7,8-tetrahydrofolate:NAD+ oxidoreductase | 2 H(+) + 2 NADH(2-) + folate <-> (6S)-5,6,7,8-tetrahydrofolate + 2 NAD(+) | intracellular | 1.5.1.3 | LIV_1851 | -
5,10-methylenetetrahydrofolate:NAD+ oxidoreductase | (6R)-5,10-methylenetetrahydrofolate + NAD(+) <-> NADH(2-) + (6R)-5,10-methenyltetrahydrofolate | intracellular | 1.5.1.15, 1.5.1.5 | LIV_1311 | -
5-Formyltetrahydrofolate cyclo-ligase (ADP-forming) | H(+) + ATP + 5-Formyltetrahydrofolate <-> H(+) + (6R)-5,10-methenyltetrahydrofolate + ADP + phosphate | intracellular | 6.3.3.2 | LIV_1287 | -
S-Aminomethyldihydrolipoylprotein:(6S)-tetrahydrofolate aminomethyltransferase (ammonia-forming) | H2O + (6R)-5,10-methenyltetrahydrofolate <-> H(+) + 5-Formyltetrahydrofolate | intracellular | 2.1.2.10 | LIV_1299 | -
5,6,7,8-tetrahydrofolate:NADP+ oxidoreductase | 2 H(+) + 2 NADPH + folate <-> 2 NADP(+) + (6S)-5,6,7,8-tetrahydrofolate | intracellular | 1.5.1.3 | LIV_1851 | -
5-Methyltetrahydrofolate:L-homocysteine S-methyltransferase | L-methionine zwitterion + (6S)-5,6,7,8-tetrahydrofolate <-> homocysteine zwitterion + 5-methyltetrahydrofolate(2-) | intracellular | 2.1.1.13, 2.1.1.14 | LIV_1653 or LIV_1656 | -
5,10-Methylenetetrahydrofolate:D-alanine 2-hydroxymethyltransferase | D-alanine zwitterion + (6R)-5,10-methylenetetrahydrofolate + H2O <-> 2-methylserine zwitterion + (6S)-5,6,7,8-tetrahydrofolate | intracellular | 2.1.2.7 | LIV_1299 or LIV_2449 | -

Genes: LIV_1743, LIV_1742, LIV_1854, LIV_1852, LIV_2449, LIV_1299, LIV_1851, LIV_1311, LIV_1287, LIV_1799, LIV_1653, LIV_1656

Subsystem: One carbon pool by folate